Organism: Davidia involucrata
Source: MapMan bin assignment (PLAZA 5.0)

Carboxyltransferase subunit alpha (4):
Dinv28596, Dinv32457, Dinv35516, Dinv37086

Carboxyltransferase subunit beta (1):
Dinv26731

BC-BCCP-BADC subcomplex (8):
Dinv07496, Dinv10574, Dinv10694, Dinv15378, Dinv17652, Dinv21797, Dinv29087, Dinv30572

MapMan bin: Lipid metabolism > fatty acid biosynthesis > acetyl-CoA carboxylation > polymeric acetyl-CoA carboxylase complex
Identifier: 5.1.3.2
Parent bin: Lipid metabolism > fatty acid biosynthesis > acetyl-CoA carboxylation
Child terms with annotated genes: Lipid metabolism > fatty acid biosynthesis > acetyl-CoA carboxylation > polymeric acetyl-CoA carboxylase complex > carboxyltransferase subunit alpha (4); Lipid metabolism > fatty acid biosynthesis > acetyl-CoA carboxylation > polymeric acetyl-CoA carboxylase complex > carboxyltransferase subunit beta (1); Lipid metabolism > fatty acid biosynthesis > acetyl-CoA carboxylation > polymeric acetyl-CoA carboxylase complex > BC-BCCP-BADC subcomplex (8)
